# Metabolism of xenobiotics by cytochrome P450 - Macaca thibetana thibetana (Pere David's macaque)
KEGG pathway mthb00980
Organism: Macaca thibetana thibetana (Pere David's macaque) (Eukaryotes > Animals > Mammals > Primates)
The steps and any description are KEGG's general ones. This genome's genes are matched to them by orthology.
Class: Metabolism > Xenobiotics biodegradation and metabolism

Reactions:
- Naphthalene => (1S,2R)-Naphthalene 1,2-oxide + (1R,2S)-Naphthalene 1,2-oxide. Naphthalene + NADPH + Oxygen + H+ <=> (1R,2S)-Naphthalene 1,2-oxide + NADP+ + H2O (R07000, EC 1.14.14.1, 1.14.14.-). Catalysed by cytochrome P450 family 1 subfamily A1: 126960000; cytochrome P450 family 1 subfamily A2: 126959999; cytochrome P450 family 2 subfamily E1: 126963293, 126963295; cytochrome P450 family 2 subfamily F: 126942014, 126942068; cytochrome P450 family 2 subfamily S1: 126942144; cytochrome P450 family 3 subfamily A4: 126950475; cytochrome P450 family 2 subfamily B6: 126942029.
- (1R,2S)-Naphthalene 1,2-oxide => (1R)-Hydroxy-(2R)-glutathionyl-1,2-dihydronaphthalene. (1R,2S)-Naphthalene 1,2-oxide + Glutathione <=> (1R)-Hydroxy-(2R)-glutathionyl-1,2-dihydronaphthalene (R07002, EC 2.5.1.18). Catalysed by glutathione S-transferase: 126929522, GSTT2B (126929523), 126929524, 126929525, 126930060, GSTM3 (126930154), 126930168, MGST1 (126931359), MGST3 (126941935), 126946285, 126952227, 126953690, 126953691, 126953692, MGST2 (126954620), GSTO1 (126963047), GSTO2 (126963049); prostaglandin-H2 D-isomerase / glutathione transferase: HPGDS (126955635); glutathione S-transferase kappa 1: GSTK1 (126951068).
- (1R,2S)-Naphthalene 1,2-oxide => 1,2-Dihydronaphthalene-1,2-diol. (1R,2S)-Naphthalene 1,2-oxide + H2O <=> 1,2-Dihydronaphthalene-1,2-diol (R07013, EC 3.3.2.9). Catalysed by microsomal epoxide hydrolase: EPHX1 (126937150).
- 1,2-Dihydronaphthalene-1,2-diol => Naphthalene-1,2-diol. 1,2-Dihydronaphthalene-1,2-diol + NADP+ <=> Naphthalene-1,2-diol + NADPH + H+ (R07015, EC 1.3.1.20). Catalysed by dihydrodiol dehydrogenase / D-xylose 1-dehydrogenase (NADP): DHDH (126943591); 20alpha/3alpha-hydroxysteroid dehydrogenase / dihydrodiol dehydrogenase: 126963006, 126963009.
- (1S,2R)-Naphthalene 1,2-oxide => (1R)-Glutathionyl-(2R)-hydroxy-1,2-dihydronaphthalene. (1S,2R)-Naphthalene 1,2-oxide + Glutathione <=> (1R)-Glutathionyl-(2R)-hydroxy-1,2-dihydronaphthalene (R07003, EC 2.5.1.18). Catalysed by glutathione S-transferase: 126929522, GSTT2B, 126929524, 126929525, 126930060, GSTM3, 126930168, MGST1, MGST3, 126946285, 126952227, 126953690, 126953691, 126953692, MGST2, GSTO1, GSTO2; prostaglandin-H2 D-isomerase / glutathione transferase: HPGDS; glutathione S-transferase kappa 1: GSTK1.
- (1S,2R)-Naphthalene 1,2-oxide => (1S)-Hydroxy-(2S)-glutathionyl-1,2-dihydronaphthalene. (1S,2R)-Naphthalene 1,2-oxide + Glutathione <=> (1S)-Hydroxy-(2S)-glutathionyl-1,2-dihydronaphthalene (R07004, EC 2.5.1.18). Catalysed by glutathione S-transferase: 126929522, GSTT2B, 126929524, 126929525, 126930060, GSTM3, 126930168, MGST1, MGST3, 126946285, 126952227, 126953690, 126953691, 126953692, MGST2, GSTO1, GSTO2; prostaglandin-H2 D-isomerase / glutathione transferase: HPGDS; glutathione S-transferase kappa 1: GSTK1.
- (1S,2R)-Naphthalene 1,2-oxide => 1,2-Dihydronaphthalene-1,2-diol. (1S,2R)-Naphthalene 1,2-oxide + H2O <=> 1,2-Dihydronaphthalene-1,2-diol (R07014, EC 3.3.2.9). Catalysed by microsomal epoxide hydrolase: EPHX1.
- Naphthalene => (1S,2R)-Naphthalene 1,2-oxide + (1R,2S)-Naphthalene 1,2-oxide. Naphthalene + NADPH + Oxygen + H+ <=> (1S,2R)-Naphthalene 1,2-oxide + NADP+ + H2O (R07001, EC 1.14.14.1, 1.14.14.-). Catalysed by cytochrome P450 family 1 subfamily A1: 126960000; cytochrome P450 family 1 subfamily A2: 126959999; cytochrome P450 family 2 subfamily E1: 126963293, 126963295; cytochrome P450 family 2 subfamily F: 126942014, 126942068; cytochrome P450 family 2 subfamily S1: 126942144; cytochrome P450 family 3 subfamily A4: 126950475.
- 1-Nitronaphthalene => 1-Nitronaphthalene-5,6-oxide + 1-Nitronaphthalene-7,8-oxide. 1-Nitronaphthalene + NADPH + Oxygen + H+ <=> 1-Nitronaphthalene-7,8-oxide + NADP+ + H2O (R07021, EC 1.14.14.1, 1.14.14.-). Catalysed by cytochrome P450 family 1 subfamily A1: 126960000; cytochrome P450 family 1 subfamily A2: 126959999; cytochrome P450 family 2 subfamily E1: 126963293, 126963295.
- 1-Nitronaphthalene-7,8-oxide => 1-Nitro-7-hydroxy-8-glutathionyl-7,8-dihydronaphthalene. 1-Nitronaphthalene-7,8-oxide + Glutathione <=> 1-Nitro-7-hydroxy-8-glutathionyl-7,8-dihydronaphthalene (R07023, EC 2.5.1.18). Catalysed by glutathione S-transferase: 126929522, GSTT2B, 126929524, 126929525, 126930060, GSTM3, 126930168, MGST1, MGST3, 126946285, 126952227, 126953690, 126953691, 126953692, MGST2, GSTO1, GSTO2; prostaglandin-H2 D-isomerase / glutathione transferase: HPGDS; glutathione S-transferase kappa 1: GSTK1.
- 1-Nitronaphthalene-7,8-oxide => 1-Nitro-7-glutathionyl-8-hydroxy-7,8-dihydronaphthalene. 1-Nitronaphthalene-7,8-oxide + Glutathione <=> 1-Nitro-7-glutathionyl-8-hydroxy-7,8-dihydronaphthalene (R07024, EC 2.5.1.18). Catalysed by glutathione S-transferase: 126929522, GSTT2B, 126929524, 126929525, 126930060, GSTM3, 126930168, MGST1, MGST3, 126946285, 126952227, 126953690, 126953691, 126953692, MGST2, GSTO1, GSTO2; prostaglandin-H2 D-isomerase / glutathione transferase: HPGDS; glutathione S-transferase kappa 1: GSTK1.
- 1-Nitronaphthalene-5,6-oxide => 1-Nitro-5-hydroxy-6-glutathionyl-5,6-dihydronaphthalene. 1-Nitronaphthalene-5,6-oxide + Glutathione <=> 1-Nitro-5-hydroxy-6-glutathionyl-5,6-dihydronaphthalene (R07025, EC 2.5.1.18). Catalysed by glutathione S-transferase: 126929522, GSTT2B, 126929524, 126929525, 126930060, GSTM3, 126930168, MGST1, MGST3, 126946285, 126952227, 126953690, 126953691, 126953692, MGST2, GSTO1, GSTO2; prostaglandin-H2 D-isomerase / glutathione transferase: HPGDS; glutathione S-transferase kappa 1: GSTK1.
- 1-Nitronaphthalene-5,6-oxide => 1-Nitro-5-glutathionyl-6-hydroxy-5,6-dihydronaphthalene. 1-Nitronaphthalene-5,6-oxide + Glutathione <=> 1-Nitro-5-glutathionyl-6-hydroxy-5,6-dihydronaphthalene (R07026, EC 2.5.1.18). Catalysed by glutathione S-transferase: 126929522, GSTT2B, 126929524, 126929525, 126930060, GSTM3, 126930168, MGST1, MGST3, 126946285, 126952227, 126953690, 126953691, 126953692, MGST2, GSTO1, GSTO2; prostaglandin-H2 D-isomerase / glutathione transferase: HPGDS; glutathione S-transferase kappa 1: GSTK1.
- 1-Nitronaphthalene-5,6-oxide => 1-Nitro-5,6-dihydroxy-dihydronaphthalene. 1-Nitronaphthalene-5,6-oxide + H2O <=> 1-Nitro-5,6-dihydroxy-dihydronaphthalene (R07027, EC 3.3.2.9). Catalysed by microsomal epoxide hydrolase: EPHX1.
- 1-Nitronaphthalene => 1-Nitronaphthalene-5,6-oxide + 1-Nitronaphthalene-7,8-oxide. 1-Nitronaphthalene + NADPH + Oxygen + H+ <=> 1-Nitronaphthalene-5,6-oxide + NADP+ + H2O (R07022, EC 1.14.14.1, 1.14.14.-). Catalysed by cytochrome P450 family 1 subfamily A1: 126960000; cytochrome P450 family 1 subfamily A2: 126959999; cytochrome P450 family 2 subfamily E1: 126963293, 126963295.
- Bromobenzene => Bromobenzene-3,4-oxide. Bromobenzene + NADPH + Oxygen + H+ <=> Bromobenzene-3,4-oxide + NADP+ + H2O (R07066, EC 1.14.14.-). Catalysed by cytochrome P450 family 2 subfamily E1: 126963293, 126963295.
- Bromobenzene-3,4-oxide => 3,4-Dihydro-3-hydroxy-4-S-glutathionyl bromobenzene. Bromobenzene-3,4-oxide + Glutathione <=> 3,4-Dihydro-3-hydroxy-4-S-glutathionyl bromobenzene (R07069, EC 2.5.1.18). Catalysed by glutathione S-transferase: 126929522, GSTT2B, 126929524, 126929525, 126930060, GSTM3, 126930168, MGST1, MGST3, 126946285, 126952227, 126953690, 126953691, 126953692, MGST2, GSTO1, GSTO2; prostaglandin-H2 D-isomerase / glutathione transferase: HPGDS; glutathione S-transferase kappa 1: GSTK1.
- Bromobenzene-3,4-oxide => Bromobenzene-3,4-dihydrodiol. Bromobenzene-3,4-oxide + H2O <=> Bromobenzene-3,4-dihydrodiol (R07071, EC 3.3.2.9). Catalysed by microsomal epoxide hydrolase: EPHX1.
- 4-Bromophenol => 4-Bromophenol-2,3-epoxide. 4-Bromophenol + NADPH + Oxygen + H+ <=> 4-Bromophenol-2,3-epoxide + NADP+ + H2O (R07075, EC 1.14.14.-). Catalysed by cytochrome P450 family 2 subfamily E1: 126963293, 126963295.
- Bromobenzene => Bromobenzene-2,3-oxide. Bromobenzene + NADPH + Oxygen + H+ <=> Bromobenzene-2,3-oxide + NADP+ + H2O (R07068, EC 1.14.14.-). Catalysed by cytochrome P450 family 2 subfamily E1: 126963293, 126963295.
- Bromobenzene-2,3-oxide => 2,3-Dihydro-2-S-glutathionyl-3-hydroxy bromobenzene. Bromobenzene-2,3-oxide + Glutathione <=> 2,3-Dihydro-2-S-glutathionyl-3-hydroxy bromobenzene (R07070, EC 2.5.1.18). Catalysed by glutathione S-transferase: 126929522, GSTT2B, 126929524, 126929525, 126930060, GSTM3, 126930168, MGST1, MGST3, 126946285, 126952227, 126953690, 126953691, 126953692, MGST2, GSTO1, GSTO2; prostaglandin-H2 D-isomerase / glutathione transferase: HPGDS; glutathione S-transferase kappa 1: GSTK1.
- Bromobenzene-2,3-oxide => Bromobenzene-2,3-dihydrodiol. Bromobenzene-2,3-oxide + H2O <=> Bromobenzene-2,3-dihydrodiol (R07072, EC 3.3.2.9). Catalysed by microsomal epoxide hydrolase: EPHX1.
- Benzo[a]pyrene => Benzo[a]pyrene-4,5-oxide + Benzo[a]pyrene-9,10-oxide + Benzo[a]pyrene-7,8-oxide. Benzo[a]pyrene + NADPH + Oxygen + H+ <=> Benzo[a]pyrene-9,10-oxide + NADP+ + H2O (R07079, EC 1.14.14.1, 1.14.14.-). Catalysed by cytochrome P450 family 1 subfamily A1: 126960000; cytochrome P450 family 1 subfamily B1: 126933548; cytochrome P450 family 3 subfamily A4: 126950475; cytochrome P450 family 2 subfamily C9: 126962028, 126962032.
- Benzo[a]pyrene-7,8-oxide => Benzo[a]pyrene-7,8-dihydrodiol. Benzo[a]pyrene-7,8-oxide + H2O <=> Benzo[a]pyrene-7,8-dihydrodiol (R07082, EC 3.3.2.9). Catalysed by microsomal epoxide hydrolase: EPHX1.
- Benzo[a]pyrene-7,8-dihydrodiol => 7,8-Dihydro-7-hydroxy-8-S-glutathionyl-benzo[a]pyrene. Benzo[a]pyrene-7,8-dihydrodiol + Glutathione <=> 7,8-Dihydro-7-hydroxy-8-S-glutathionyl-benzo[a]pyrene + H2O (R07084, EC 2.5.1.18). Catalysed by glutathione S-transferase: 126929522, GSTT2B, 126929524, 126929525, 126930060, GSTM3, 126930168, MGST1, MGST3, 126946285, 126952227, 126953690, 126953691, 126953692, MGST2, GSTO1, GSTO2; prostaglandin-H2 D-isomerase / glutathione transferase: HPGDS; glutathione S-transferase kappa 1: GSTK1.
- Benzo[a]pyrene-7,8-dihydrodiol => Benzo[a]pyrene-7,8-dihydrodiol-9,10-oxide. Benzo[a]pyrene-7,8-dihydrodiol + NADPH + Oxygen + H+ <=> Benzo[a]pyrene-7,8-dihydrodiol-9,10-oxide + NADP+ + H2O (R07085, EC 1.14.14.1, 1.14.14.-). Catalysed by cytochrome P450 family 1 subfamily A1: 126960000; cytochrome P450 family 1 subfamily B1: 126933548; cytochrome P450 family 3 subfamily A4: 126950475; cytochrome P450 family 2 subfamily C9: 126962028, 126962032.
- 9-Hydroxybenzo[a]pyrene => 9-Hydroxybenzo[a]pyrene-4,5-oxide. 9-Hydroxybenzo[a]pyrene + NADPH + Oxygen + H+ <=> 9-Hydroxybenzo[a]pyrene-4,5-oxide + NADP+ + H2O (R07087, EC 1.14.14.1, 1.14.14.-). Catalysed by cytochrome P450 family 1 subfamily A1: 126960000; cytochrome P450 family 1 subfamily B1: 126933548; cytochrome P450 family 3 subfamily A4: 126950475; cytochrome P450 family 2 subfamily C9: 126962028, 126962032.
- Benzo[a]pyrene-4,5-oxide => 4,5-Dihydro-4-hydroxy-5-S-glutathionyl-benzo[a]pyrene. Benzo[a]pyrene-4,5-oxide + Glutathione <=> 4,5-Dihydro-4-hydroxy-5-S-glutathionyl-benzo[a]pyrene (R07083, EC 2.5.1.18). Catalysed by glutathione S-transferase: 126929522, GSTT2B, 126929524, 126929525, 126930060, GSTM3, 126930168, MGST1, MGST3, 126946285, 126952227, 126953690, 126953691, 126953692, MGST2, GSTO1, GSTO2; prostaglandin-H2 D-isomerase / glutathione transferase: HPGDS; glutathione S-transferase kappa 1: GSTK1.
- Benzo[a]pyrene => Benzo[a]pyrene-4,5-oxide + Benzo[a]pyrene-9,10-oxide + Benzo[a]pyrene-7,8-oxide. Benzo[a]pyrene + NADPH + Oxygen + H+ <=> Benzo[a]pyrene-7,8-oxide + NADP+ + H2O (R07080, EC 1.14.14.1, 1.14.14.-). Catalysed by cytochrome P450 family 1 subfamily A1: 126960000; cytochrome P450 family 1 subfamily B1: 126933548; cytochrome P450 family 3 subfamily A4: 126950475; cytochrome P450 family 2 subfamily C9: 126962028, 126962032.
- Benzo[a]pyrene => Benzo[a]pyrene-4,5-oxide + Benzo[a]pyrene-9,10-oxide + Benzo[a]pyrene-7,8-oxide. Benzo[a]pyrene + NADPH + Oxygen + H+ <=> Benzo[a]pyrene-4,5-oxide + NADP+ + H2O (R07081, EC 1.14.14.1, 1.14.14.-). Catalysed by cytochrome P450 family 1 subfamily A1: 126960000; cytochrome P450 family 1 subfamily B1: 126933548; cytochrome P450 family 3 subfamily A4: 126950475; cytochrome P450 family 2 subfamily C9: 126962028, 126962032.
- 1,1-Dichloroethylene => 2,2-Dichloroacetaldehyde. 1,1-Dichloroethylene + NADPH + Oxygen + H+ <=> 2,2-Dichloroacetaldehyde + NADP+ + H2O (R07088, EC 1.14.14.-). Catalysed by cytochrome P450 family 2 subfamily E1: 126963293, 126963295.
- 2,2-Dichloroacetaldehyde => S-(2,2-Dichloro-1-hydroxy)ethyl glutathione. 2,2-Dichloroacetaldehyde + Glutathione <=> S-(2,2-Dichloro-1-hydroxy)ethyl glutathione (R07091, EC 2.5.1.18). Catalysed by glutathione S-transferase: 126929522, GSTT2B, 126929524, 126929525, 126930060, GSTM3, 126930168, MGST1, MGST3, 126946285, 126952227, 126953690, 126953691, 126953692, MGST2, GSTO1, GSTO2; prostaglandin-H2 D-isomerase / glutathione transferase: HPGDS; glutathione S-transferase kappa 1: GSTK1.
- 1,1-Dichloroethylene => 1,1-Dichloroethylene epoxide. 1,1-Dichloroethylene + NADPH + Oxygen + H+ <=> 1,1-Dichloroethylene epoxide + NADP+ + H2O (R07089, EC 1.14.14.-). Catalysed by cytochrome P450 family 2 subfamily E1: 126963293, 126963295.
- 1,1-Dichloroethylene epoxide => 2-(S-Glutathionyl)acetyl chloride. 1,1-Dichloroethylene epoxide + Glutathione <=> 2-(S-Glutathionyl)acetyl chloride + Hydrochloric acid (R07092, EC 2.5.1.18). Catalysed by glutathione S-transferase: 126929522, GSTT2B, 126929524, 126929525, 126930060, GSTM3, 126930168, MGST1, MGST3, 126946285, 126952227, 126953690, 126953691, 126953692, MGST2, GSTO1, GSTO2; prostaglandin-H2 D-isomerase / glutathione transferase: HPGDS; glutathione S-transferase kappa 1: GSTK1.
- 2-(S-Glutathionyl)acetyl chloride => 2-(S-Glutathionyl)acetyl glutathione. 2-(S-Glutathionyl)acetyl chloride + Glutathione <=> 2-(S-Glutathionyl)acetyl glutathione + Hydrochloric acid (R07094, EC 2.5.1.18). Catalysed by glutathione S-transferase: 126929522, GSTT2B, 126929524, 126929525, 126930060, GSTM3, 126930168, MGST1, MGST3, 126946285, 126952227, 126953690, 126953691, 126953692, MGST2, GSTO1, GSTO2; prostaglandin-H2 D-isomerase / glutathione transferase: HPGDS; glutathione S-transferase kappa 1: GSTK1.
- 1,1-Dichloroethylene => Chloroacetyl chloride. 1,1-Dichloroethylene + NADPH + Oxygen + H+ <=> Chloroacetyl chloride + NADP+ + H2O (R07090, EC 1.14.14.-). Catalysed by cytochrome P450 family 2 subfamily E1: 126963293, 126963295.
- Chloroacetyl chloride => S-(2-Chloroacetyl)glutathione. Chloroacetyl chloride + Glutathione <=> S-(2-Chloroacetyl)glutathione + Hydrochloric acid (R07093, EC 2.5.1.18). Catalysed by glutathione S-transferase: 126929522, GSTT2B, 126929524, 126929525, 126930060, GSTM3, 126930168, MGST1, MGST3, 126946285, 126952227, 126953690, 126953691, 126953692, MGST2, GSTO1, GSTO2; prostaglandin-H2 D-isomerase / glutathione transferase: HPGDS; glutathione S-transferase kappa 1: GSTK1.
- Trichloroethene => TCE epoxide. Trichloroethene + NADPH + Oxygen + H+ <=> TCE epoxide + NADP+ + H2O (R07098, EC 1.14.14.1, 1.14.14.-). Catalysed by cytochrome P450 family 1 subfamily A1: 126960000; cytochrome P450 family 1 subfamily A2: 126959999; cytochrome P450 family 2 subfamily E1: 126963293, 126963295.
- Trichloroethene <=> Chloral. Trichloroethene + NADPH + Oxygen + H+ <=> Chloral + NADP+ + H2O (R07099, EC 1.14.14.1, 1.14.14.-). Catalysed by cytochrome P450 family 1 subfamily A1: 126960000; cytochrome P450 family 1 subfamily A2: 126959999; cytochrome P450 family 2 subfamily E1: 126963293, 126963295.
- Chloral hydrate => Trichloroacetate. Chloral hydrate + NAD+ <=> Trichloroacetate + NADH + H+ (R07104, EC 1.2.1.5). Catalysed by aldehyde dehydrogenase (NAD(P)+): ALDH3B1 (126935371), 126935383, ALDH3A1 (126939039).
- Chloral hydrate => Trichloroethanol. Chloral hydrate + NADH + H+ <=> Trichloroethanol + NAD+ + H2O (R07105, EC 1.1.1.1). Catalysed by S-(hydroxymethyl)glutathione dehydrogenase / alcohol dehydrogenase: 126941398, ADH5 (126954777); alcohol dehydrogenase 1/7: 126954774, 126954775, 126954776, ADH7 (126954779); alcohol dehydrogenase 6: ADH6 (126954778); alcohol dehydrogenase 4: ADH4 (126954772).
- Trichloroethanol <=> Trichloroethanol glucuronide. Trichloroethanol + UDP-glucuronate <=> Trichloroethanol glucuronide + UDP (R07106, EC 2.4.1.17). Catalysed by glucuronosyltransferase: 126932167, 126933130, 126933131, UGT2A1 (126955122), 126955126, 126955127, 126955129, UGT2B4 (126955130), UGT2A3 (126955131).
- Trichloroethanol => Trichloroacetate. Trichloroethanol + 2 NADPH + 2 Oxygen + 2 H+ <=> Trichloroacetate + 2 NADP+ + 3 H2O (R07107, EC 1.14.14.-). Catalysed by cytochrome P450 family 2 subfamily E1: 126963293, 126963295.
- Trichloroethene => S-(1,2-Dichlorovinyl)glutathione. Trichloroethene + Glutathione <=> S-(1,2-Dichlorovinyl)glutathione + Hydrochloric acid (R07100, EC 2.5.1.18). Catalysed by glutathione S-transferase: 126929522, GSTT2B, 126929524, 126929525, 126930060, GSTM3, 126930168, MGST1, MGST3, 126946285, 126952227, 126953690, 126953691, 126953692, MGST2, GSTO1, GSTO2; prostaglandin-H2 D-isomerase / glutathione transferase: HPGDS; glutathione S-transferase kappa 1: GSTK1.
- 1,2-Dibromoethane => 2-Bromoacetaldehyde. 1,2-Dibromoethane + NADPH + Oxygen + H+ <=> 2-Bromoacetaldehyde + NADP+ + H2O + Hydrobromic acid (R07112, EC 1.14.14.-). Catalysed by cytochrome P450 family 2 subfamily E1: 126963293, 126963295.
- 2-Bromoacetaldehyde => S-(Formylmethyl)glutathione. 2-Bromoacetaldehyde + Glutathione <=> S-(Formylmethyl)glutathione + Hydrobromic acid (R07116, EC 2.5.1.18). Catalysed by glutathione S-transferase: 126929522, GSTT2B, 126929524, 126929525, 126930060, GSTM3, 126930168, MGST1, MGST3, 126946285, 126952227, 126953690, 126953691, 126953692, MGST2, GSTO1, GSTO2; prostaglandin-H2 D-isomerase / glutathione transferase: HPGDS; glutathione S-transferase kappa 1: GSTK1.
- 1,2-Dibromoethane => Glutathione episulfonium ion. 1,2-Dibromoethane + Glutathione + H+ <=> Glutathione episulfonium ion + 2 Hydrobromic acid (R07113, EC 2.5.1.18). Catalysed by glutathione S-transferase: 126929522, GSTT2B, 126929524, 126929525, 126930060, GSTM3, 126930168, MGST1, MGST3, 126946285, 126952227, 126953690, 126953691, 126953692, MGST2, GSTO1, GSTO2; prostaglandin-H2 D-isomerase / glutathione transferase: HPGDS; glutathione S-transferase kappa 1: GSTK1.
- Aflatoxin B1 => Aflatoxin Q1. Aflatoxin B1 + Oxygen + NADPH + H+ <=> Aflatoxin Q1 + H2O + NADP+ (R09404, EC 1.14.14.1, 1.14.14.-). Catalysed by cytochrome P450 family 3 subfamily A4: 126950475; cytochrome P450 family 3 subfamily A5: 126950477.
- Aflatoxin B1 => Aflatoxin M1. Aflatoxin B1 + Oxygen + NADPH + H+ <=> Aflatoxin M1 + H2O + NADP+ (R09405, EC 1.14.14.1). Catalysed by cytochrome P450 family 1 subfamily A2: 126959999.
- Aflatoxin M1 => Aflatoxin-M1-8,9-epoxide. Aflatoxin M1 + Oxygen + NADPH + H+ <=> Aflatoxin-M1-8,9-epoxide + H2O + NADP+ (R09406, EC 1.14.14.1). Catalysed by cytochrome P450 family 2 subfamily A13: 126942025, 126942026, 126942027.
- Aflatoxin B1 => Aflatoxin B1-endo-8,9-epoxide. Aflatoxin B1 + Oxygen + NADPH + H+ <=> Aflatoxin B1-endo-8,9-epoxide + H2O + NADP+ (R09407, EC 1.14.14.1). Catalysed by cytochrome P450 family 1 subfamily A2: 126959999.
- Aflatoxin B1 => Aflatoxin B1-exo-8,9-epoxide. Aflatoxin B1 + Oxygen + NADPH + H+ <=> Aflatoxin B1-exo-8,9-epoxide + H2O + NADP+ (R09408, EC 1.14.14.1, 1.14.14.-). Catalysed by cytochrome P450 family 1 subfamily A2: 126959999; cytochrome P450 family 2 subfamily A13: 126942025, 126942026, 126942027; cytochrome P450 family 3 subfamily A4: 126950475; cytochrome P450 family 3 subfamily A5: 126950477.
- Aflatoxin B1-exo-8,9-epoxide => Aflatoxin B1exo-8,9-epoxide-GSH. Aflatoxin B1-exo-8,9-epoxide + Glutathione <=> Aflatoxin B1exo-8,9-epoxide-GSH (R09409, EC 2.5.1.18). Catalysed by glutathione S-transferase: 126929522, GSTT2B, 126929524, 126929525, 126930060, GSTM3, 126930168, MGST1, MGST3, 126946285, 126952227, 126953690, 126953691, 126953692, MGST2, GSTO1, GSTO2; prostaglandin-H2 D-isomerase / glutathione transferase: HPGDS; glutathione S-transferase kappa 1: GSTK1.
- Aflatoxin B1-exo-8,9-epoxide => Aflatoxin B1 diol. Aflatoxin B1-exo-8,9-epoxide + H2O <=> Aflatoxin B1 diol (R09410, EC 3.3.2.9). Catalysed by microsomal epoxide hydrolase: EPHX1.
- Aflatoxin B1 dialdehyde <=> 1,2,3,4-Tetrahydro-alpha,7-dihydroxy-beta-(hydroxymethyl)-9-methoxy-3,4-dioxocyclopenta[c][1]benzopyran-6-propanal (R09412). Catalysed by aflatoxin B1 aldehyde reductase: 126955430, 126955567, 126955574.
- 1,2,3,4-Tetrahydro-alpha,7-dihydroxy-beta-(hydroxymethyl)-9-methoxy-3,4-dioxocyclopenta[c][1]benzopyran-6-propanal <=> 6-[2,3-Dihydroxy-1-(hydroxymethyl)propyl]-1,2-dihydro-7-hydroxy-9-methoxy-cyclopenta[c][1]benzopyran-3,4-dione (R09414). Catalysed by aflatoxin B1 aldehyde reductase: 126955430, 126955567, 126955574.
- Aflatoxin B1 dialdehyde <=> alpha-(1,2-Dihydroxyethyl)-1,2,3,4-tetrahydro-7-hydroxy-9-methoxy-3,4-dioxocyclopenta[c][1]benzopyran-6-acetaldehyde (R09413). Catalysed by aflatoxin B1 aldehyde reductase: 126955430, 126955567, 126955574.
- alpha-(1,2-Dihydroxyethyl)-1,2,3,4-tetrahydro-7-hydroxy-9-methoxy-3,4-dioxocyclopenta[c][1]benzopyran-6-acetaldehyde <=> 6-[2,3-Dihydroxy-1-(hydroxymethyl)propyl]-1,2-dihydro-7-hydroxy-9-methoxy-cyclopenta[c][1]benzopyran-3,4-dione (R09415). Catalysed by aflatoxin B1 aldehyde reductase: 126955430, 126955567, 126955574.
- 7,12-Dimethylbenz[a]anthracene => 1a,11b-Dihydro-4,9-dimethylbenz[a]anthra[3,4-b]oxirene. 7,12-Dimethylbenz[a]anthracene + Oxygen + NADPH + H+ <=> 1a,11b-Dihydro-4,9-dimethylbenz[a]anthra[3,4-b]oxirene + H2O + NADP+ (R09416, EC 1.14.14.1). Catalysed by cytochrome P450 family 1 subfamily B1: 126933548.
- 1a,11b-Dihydro-4,9-dimethylbenz[a]anthra[3,4-b]oxirene => trans-3,4-Dihydro-3,4-dihydroxy-7,12-dimethylbenz[a]anthracene. 1a,11b-Dihydro-4,9-dimethylbenz[a]anthra[3,4-b]oxirene + H2O <=> trans-3,4-Dihydro-3,4-dihydroxy-7,12-dimethylbenz[a]anthracene (R09417, EC 3.3.2.9). Catalysed by microsomal epoxide hydrolase: EPHX1.
- trans-3,4-Dihydro-3,4-dihydroxy-7,12-dimethylbenz[a]anthracene => (1aalpha,2beta,3alpha,11calpha)-1a,2,3,11c-Tetrahydro-6,11-dimethylbenzo[6,7]phenanthro[3,4-b]oxirene-2,3-diol. trans-3,4-Dihydro-3,4-dihydroxy-7,12-dimethylbenz[a]anthracene + Oxygen + NADPH + H+ <=> (1aalpha,2beta,3alpha,11calpha)-1a,2,3,11c-Tetrahydro-6,11-dimethylbenzo[6,7]phenanthro[3,4-b]oxirene-2,3-diol + H2O + NADP+ (R09418, EC 1.14.14.1). Catalysed by cytochrome P450 family 1 subfamily A1: 126960000; cytochrome P450 family 1 subfamily B1: 126933548.
- 4-(N-Nitrosomethylamino)-1-(3-pyridyl)-1-butanone => 4-(Methylnitrosamino)-1-(3-pyridyl)-1-butanol. 4-(N-Nitrosomethylamino)-1-(3-pyridyl)-1-butanone + NADPH + H+ <=> 4-(Methylnitrosamino)-1-(3-pyridyl)-1-butanol + NADP+ (R09420, EC 1.1.1.146, 1.1.1.184, 1.3.1.20). Catalysed by carbonyl reductase 1: 126951561; carbonyl reductase 3: CBR3 (126951562); 20alpha/3alpha-hydroxysteroid dehydrogenase / dihydrodiol dehydrogenase: 126963006, 126963009; corticosteroid 11-beta-dehydrogenase isozyme 1: HSD11B1L (126942731), HSD11B1 (126949052).
- 4-(Methylnitrosamino)-1-(3-pyridyl)-1-butanol => 1-(Methylnitrosoamino)-4-(3-pyridinyl)-1,4-butanediol. 4-(Methylnitrosamino)-1-(3-pyridyl)-1-butanol + Oxygen + NADPH + H+ <=> 1-(Methylnitrosoamino)-4-(3-pyridinyl)-1,4-butanediol + H2O + NADP+ (R09424, EC 1.14.14.1). Catalysed by cytochrome P450 family 2 subfamily A13: 126942025, 126942026, 126942027.
- 4-(Methylnitrosamino)-1-(3-pyridyl)-1-butanol => alpha-[3-[(Hydroxymethyl)nitrosoamino]propyl]-3-pyridinemethanol. 4-(Methylnitrosamino)-1-(3-pyridyl)-1-butanol + Oxygen + NADPH + H+ <=> alpha-[3-[(Hydroxymethyl)nitrosoamino]propyl]-3-pyridinemethanol + H2O + NADP+ (R09425, EC 1.14.14.1). Catalysed by cytochrome P450 family 2 subfamily A13: 126942025, 126942026, 126942027.
- Links 4-(Methylnitrosamino)-1-(3-pyridyl)-1-butanol and 4-(Methylnitrosamino)-1-(3-pyridyl)-1-butanol glucuronide. 4-(Methylnitrosamino)-1-(3-pyridyl)-1-butanol + UDP-glucuronate <=> 4-(Methylnitrosamino)-1-(3-pyridyl)-1-butanol glucuronide + UDP (R09426, EC 2.4.1.17). Catalysed by glucuronosyltransferase: 126932167, 126933130, 126933131, UGT2A1, 126955126, 126955127, 126955129, UGT2B4, UGT2A3.
- Links 4-(Methylnitrosamino)-1-(3-pyridyl)-1-butanol and NNAL-N-glucuronide. 4-(Methylnitrosamino)-1-(3-pyridyl)-1-butanol + UDP-glucuronate <=> NNAL-N-glucuronide + UDP (R09427, EC 2.4.1.17). Catalysed by glucuronosyltransferase: 126932167, 126933130, 126933131, UGT2A1, 126955126, 126955127, 126955129, UGT2B4, UGT2A3.
- 4-(N-Nitrosomethylamino)-1-(3-pyridyl)-1-butanone => 4-[(Hydroxymethyl)nitrosoamino]-1-(3-pyridinyl)-1-butanone. 4-(N-Nitrosomethylamino)-1-(3-pyridyl)-1-butanone + Oxygen + NADPH + H+ <=> 4-[(Hydroxymethyl)nitrosoamino]-1-(3-pyridinyl)-1-butanone + H2O + NADP+ (R09421, EC 1.14.14.1, 1.14.14.-). Catalysed by cytochrome P450 family 2 subfamily E1: 126963293, 126963295; cytochrome P450 family 2 subfamily A13: 126942025, 126942026, 126942027; cytochrome P450 family 2 subfamily D6: 126963595, 126963596.
- 4-(N-Nitrosomethylamino)-1-(3-pyridyl)-1-butanone => 4-Hydroxy-4-(methylnitrosoamino)-1-(3-pyridinyl)-1-butanone. 4-(N-Nitrosomethylamino)-1-(3-pyridyl)-1-butanone + Oxygen + NADPH + H+ <=> 4-Hydroxy-4-(methylnitrosoamino)-1-(3-pyridinyl)-1-butanone + H2O + NADP+ (R09423, EC 1.14.14.1, 1.14.14.-). Catalysed by cytochrome P450 family 1 subfamily A1: 126960000; cytochrome P450 family 2 subfamily A13: 126942025, 126942026, 126942027; cytochrome P450 family 3 subfamily A4: 126950475.
- 7,12-Dimethylbenz[a]anthracene => 7-Hydroxymethyl-12-methylbenz[a]anthracene. 7,12-Dimethylbenz[a]anthracene + Oxygen + NADPH + H+ <=> 7-Hydroxymethyl-12-methylbenz[a]anthracene + H2O + NADP+ (R09441, EC 1.14.14.-). Catalysed by cytochrome P450 family 2 subfamily B6: 126942029.
- 7-Hydroxymethyl-12-methylbenz[a]anthracene => 7-Hydroxymethyl-12-methylbenz[a]anthracene sulfate. 7-Hydroxymethyl-12-methylbenz[a]anthracene + 3'-Phosphoadenylyl sulfate <=> 7-Hydroxymethyl-12-methylbenz[a]anthracene sulfate + Adenosine 3',5'-bisphosphate (R09444, EC 2.8.2.14). Catalysed by bile-salt sulfotransferase: SULT2A1 (126943497).
- 7,12-Dimethylbenz[a]anthracene => 7,12-Dimethylbenz[a]anthracene 5,6-oxide. 7,12-Dimethylbenz[a]anthracene + Oxygen + NADPH + H+ <=> 7,12-Dimethylbenz[a]anthracene 5,6-oxide + H2O + NADP+ (R09442, EC 1.14.14.1). Catalysed by cytochrome P450 family 1 subfamily A1: 126960000; cytochrome P450 family 1 subfamily B1: 126933548.
- 7,12-Dimethylbenz[a]anthracene 5,6-oxide => trans-5,6-Dihydro-5,6-dihydroxy-7,12-dimethylbenz[a]anthracene. 7,12-Dimethylbenz[a]anthracene 5,6-oxide + H2O <=> trans-5,6-Dihydro-5,6-dihydroxy-7,12-dimethylbenz[a]anthracene (R09443, EC 3.3.2.9). Catalysed by microsomal epoxide hydrolase: EPHX1.

Compounds on the reference map, across all species:
Nicotine; Naphthalene; 1,4-Naphthoquinone; Naphthalene-1,2-diol; 1,2-Dihydronaphthalene-1,2-diol; Chloroacetic acid; Trichloroethene; Aflatoxin B1; Chloral hydrate; Trichloroethanol; Benzo[a]pyrene; Bromobenzene; 1,2-Dibromoethane; TCE epoxide; Dichloroacetate; Trichloroacetate; Aflatoxin B1exo-8,9-epoxide-GSH; 2-Naphthol; 1-Naphthol; 1,1-Dichloroethylene; 1-Nitronaphthalene; 4-Bromophenol; 9-Hydroxybenzo[a]pyrene; 1,2-Naphthoquinone; 1,2-Dihydroxy-3,4-epoxy-1,2,3,4-tetrahydronaphthalene; 1,4-Dihydroxynaphthalene; (1R,2S)-Naphthalene 1,2-oxide; (1S,2R)-Naphthalene 1,2-oxide; 1-Nitrosonaphthalene; N-Hydroxy-1-aminonaphthalene; 1-Naphthylamine; (1R)-Hydroxy-(2R)-glutathionyl-1,2-dihydronaphthalene; (1S)-Hydroxy-(2S)-glutathionyl-1,2-dihydronaphthalene; (1R)-Glutathionyl-(2R)-hydroxy-1,2-dihydronaphthalene; (1R)-Hydroxy-(2R)-N-acetyl-L-cysteinyl-1,2-dihydronaphthalene; (1R)-N-Acetyl-L-cysteinyl-(2R)-hydroxy-1,2-dihydronaphthalene; (1S)-Hydroxy-(2S)-N-acetyl-L-cysteinyl-1,2-dihydronaphthalene; (1R,2R)-3-[(1,2-Dihydro-2-hydroxy-1-naphthalenyl)thio]-2-oxopropanoic acid; 1-Nitronaphthalene-5,6-oxide; 1-Nitro-5,6-dihydroxy-dihydronaphthalene; 1-Nitronaphthalene-7,8-oxide; 1-Nitro-7-hydroxy-8-glutathionyl-7,8-dihydronaphthalene; 1-Nitro-7-glutathionyl-8-hydroxy-7,8-dihydronaphthalene; 1-Nitro-5-hydroxy-6-glutathionyl-5,6-dihydronaphthalene; 1-Nitro-5-glutathionyl-6-hydroxy-5,6-dihydronaphthalene; Bromobenzene-3,4-oxide; Bromobenzene-2,3-oxide; 2-Bromophenol; Bromobenzene-2,3-dihydrodiol; 4-Bromocatechol; Bromobenzene-3,4-dihydrodiol; 4-Bromophenol-2,3-epoxide; 4-Bromo-3,5-cyclohexadiene-1,2-dione; 3,4-Dihydro-3-hydroxy-4-S-glutathionyl bromobenzene; 2,3-Dihydro-2-S-glutathionyl-3-hydroxy bromobenzene; Benzo[a]pyrene-9,10-oxide; Benzo[a]pyrene-7,8-oxide; Benzo[a]pyrene-4,5-oxide; Benzo[a]pyrene-7,8-dihydrodiol; Benzo[a]pyrene-7,8-dihydrodiol-9,10-oxide; 9-Hydroxybenzo[a]pyrene-4,5-oxide; 4,5-Dihydro-4-hydroxy-5-S-glutathionyl-benzo[a]pyrene; 7,8-Dihydro-7-hydroxy-8-S-glutathionyl-benzo[a]pyrene; 1,1-Dichloroethylene epoxide; 2,2-Dichloroacetaldehyde; Chloroacetyl chloride; 2,2-Dichloro-1,1-ethanediol; S-(2,2-Dichloro-1-hydroxy)ethyl glutathione; 2-S-Glutathionyl acetate; 2-(S-Glutathionyl)acetyl glutathione; S-(2-Chloroacetyl)glutathione; 2-(S-Glutathionyl)acetyl chloride; Chloral; Dichloroacetyl chloride; S-(1,2-Dichlorovinyl)glutathione; Trichloroethanol glucuronide; 2-Bromoacetaldehyde; S-(Formylmethyl)glutathione; Thiodiacetic acid; Thiodiacetic acid sulfoxide; Glutathione episulfonium ion; S-(2-Hydroxyethyl)glutathione; S-(2-Hydroxyethyl)-N-acetyl-L-cysteine; S-[2-(N7-Guanyl)ethyl]-N-acetyl-L-cysteine; 4-(N-Nitrosomethylamino)-1-(3-pyridyl)-1-butanone; Aflatoxin M1; 7,12-Dimethylbenz[a]anthracene; 1a,11b-Dihydro-4,9-dimethylbenz[a]anthra[3,4-b]oxirene; trans-3,4-Dihydro-3,4-dihydroxy-7,12-dimethylbenz[a]anthracene; (1aalpha,2beta,3alpha,11calpha)-1a,2,3,11c-Tetrahydro-6,11-dimethylbenzo[6,7]phenanthro[3,4-b]oxirene-2,3-diol; 7-Hydroxymethyl-12-methylbenz[a]anthracene; 7-Hydroxymethyl-12-methylbenz[a]anthracene sulfate; 4-[(Hydroxymethyl)nitrosoamino]-1-(3-pyridinyl)-1-butanone; 4-(Nitrosoamino)-1-(3-pyridinyl)-1-butanone; 4-Hydroxy-1-(3-pyridinyl)-1-butanone; 4-Hydroxy-4-(methylnitrosoamino)-1-(3-pyridinyl)-1-butanone; 4-Oxo-1-(3-pyridyl)-1-butanone; N-Nitrosomethanamine; 3-Succinoylpyridine; 4-(Methylnitrosamino)-1-(3-pyridyl)-1-butanol; 1-(Methylnitrosoamino)-4-(3-pyridinyl)-1,4-butanediol; 5-(3-Pyridyl)-2-hydroxytetrahydrofuran; gamma-Hydroxy-3-pyridinebutanoate; alpha-[3-[(Hydroxymethyl)nitrosoamino]propyl]-3-pyridinemethanol; alpha-[3-(Nitrosoamino)propyl]-3-pyridinemethanol; 1-(3-Pyridinyl)-1,4-butanediol; Aflatoxin Q1; Aflatoxin B1-exo-8,9-epoxide; Aflatoxin B1 diol; Aflatoxin B1 dialdehyde; 6-[2,3-Dihydroxy-1-(hydroxymethyl)propyl]-1,2-dihydro-7-hydroxy-9-methoxy-cyclopenta[c][1]benzopyran-3,4-dione; 1,2,3,4-Tetrahydro-alpha,7-dihydroxy-beta-(hydroxymethyl)-9-methoxy-3,4-dioxocyclopenta[c][1]benzopyran-6-propanal; alpha-(1,2-Dihydroxyethyl)-1,2,3,4-tetrahydro-7-hydroxy-9-methoxy-3,4-dioxocyclopenta[c][1]benzopyran-6-acetaldehyde; Aflatoxin-M1-8,9-epoxide; Aflatoxin B1-endo-8,9-epoxide; 4-(Methylnitrosamino)-1-(1-oxido-3-pyridinyl)-1-butanone; 4-(Methylnitrosamino)-1-(3-pyridyl-N-oxide)-1-butanol; 7,12-Dimethylbenz[a]anthracene 5,6-oxide; 4-(Methylnitrosamino)-1-(3-pyridyl)-1-butanol glucuronide; NNAL-N-glucuronide; trans-5,6-Dihydro-5,6-dihydroxy-7,12-dimethylbenz[a]anthracene
